A KEGG organism pathway
Organism: Nocardia tengchongensis (Prokaryotes > Bacteria > Actinomycetota > Nocardia)
The steps and any description are KEGG's general ones. This genome's genes are matched to them by orthology.

Reaction sequence 1 (genes listed for only part of it):
Step 1: L-Lysine => Cadaverine. Reaction R00462. No gene is listed for this step.
Step 2: Cadaverine => 5-Aminopentanal. Reaction R12214. No gene is listed for this step.
Step 3: 5-Aminopentanal => 5-Aminopentanoate. 5-Aminopentanal + NAD+ + H2O <=> 5-Aminopentanoate + NADH + H+ (R12215, EC 1.2.1.19). Catalysed by aminobutyraldehyde dehydrogenase: KHQ06_23795.
Step 4: 5-Aminopentanoate <=> 5-Oxopentanoate. 5-Aminopentanoate + 2-Oxoglutarate <=> 5-Oxopentanoate + L-Glutamate (R02274, EC 2.6.1.48). Catalysed by 4-aminobutyrate aminotransferase / (S)-3-amino-2-methylpropionate transaminase / 5-aminovalerate transaminase: gabT (KHQ06_29830).
Step 5: 5-Oxopentanoate <=> Glutarate. 5-Oxopentanoate + NAD+ + H2O <=> Glutarate + NADH + H+ (R02401, EC 1.2.1.20). Catalysed by succinate-semialdehyde dehydrogenase / glutarate-semialdehyde dehydrogenase: KHQ06_07795, KHQ06_10290, KHQ06_23120.
Step 6: Glutarate + 2-Oxoglutarate => (S)-2-Hydroxyglutarate + Succinate. Reaction R12216. No gene is listed for this step.
Step 7: (S)-2-Hydroxyglutarate => 2-Oxoglutarate. (S)-2-Hydroxyglutarate + Quinone <=> 2-Oxoglutarate + Hydroquinone (R12217, EC 1.1.5.13). Catalysed by (S)-2-hydroxyglutarate dehydrogenase: lhgO (KHQ06_05680).

Further reactions:
  Glutaryl-CoA => Crotonoyl-CoA. Glutaryl-CoA + Electron-transferring flavoprotein <=> Crotonoyl-CoA + Reduced electron-transferring flavoprotein + CO2 (R02488, EC 1.3.8.6). Catalysed by glutaryl-CoA dehydrogenase: KHQ06_11555.
  Crotonoyl-CoA => (S)-3-Hydroxybutanoyl-CoA. (S)-3-Hydroxybutanoyl-CoA <=> Crotonoyl-CoA + H2O (R03026, EC 4.2.1.17). Catalysed by enoyl-CoA hydratase: KHQ06_00230, KHQ06_34705; 3-hydroxyacyl-CoA dehydrogenase / enoyl-CoA hydratase / 3-hydroxybutyryl-CoA epimerase: KHQ06_07385.
  (S)-3-Hydroxybutanoyl-CoA <=> Acetoacetyl-CoA. (S)-3-Hydroxybutanoyl-CoA + NAD+ <=> Acetoacetyl-CoA + NADH + H+ (R01975, EC 1.1.1.35). Catalysed by 3-hydroxyacyl-CoA dehydrogenase / enoyl-CoA hydratase / 3-hydroxybutyryl-CoA epimerase: KHQ06_07385.
  Acetoacetyl-CoA => Acetyl-CoA. 2 Acetyl-CoA <=> CoA + Acetoacetyl-CoA (R00238, EC 2.3.1.9). Catalysed by acetyl-CoA C-acetyltransferase: KHQ06_03455, KHQ06_03555, KHQ06_04795, KHQ06_05455, KHQ06_07380, KHQ06_11515, KHQ06_37955.
  L-2-Aminoadipate 6-semialdehyde <=> L-2-Aminoadipate (R13037). Catalysed by L-aminoadipate-semialdehyde dehydrogenase: KHQ06_00605.
  Enzyme N6-(dihydrolipoyl)lysine => Enzyme N6-(lipoyl)lysine. Enzyme N6-(dihydrolipoyl)lysine + NAD+ <=> Enzyme N6-(lipoyl)lysine + NADH + H+ (R07618, EC 1.8.1.4). Catalysed by dihydrolipoyl dehydrogenase: lpdA (KHQ06_03760), lpdA (KHQ06_16515).
  4-Trimethylammoniobutanal => 4-Trimethylammoniobutanoate. 4-Trimethylammoniobutanal + NAD+ + H2O <=> 4-Trimethylammoniobutanoate + NADH + H+ (R03283, EC 1.2.1.3). Catalysed by aldehyde dehydrogenase (NAD+): KHQ06_04870, KHQ06_13505.

This pathway is Lysine degradation - Nocardia tengchongensis.
KEGG pathway ntc00310
Class: Metabolism > Amino acid metabolism
